UMP biosynthesis via de novo pathway in Kribbella sandramycini

Class: Pyrimidine metabolism. Proteins placed by automatic annotation (unreviewed entries).

Sub-pathway: (S)-dihydroorotate from bicarbonate
Step 1 of 3: carbamoyl-phosphate synthase (glutamine-hydrolyzing) (EC 6.3.5.5); glutaminase (EC 3.5.1.2). Genes: carA (HPO96_34645, A0A7Y4L6P0)
  hydrogencarbonate + L-glutamine + 2 ATP + H2O = carbamoyl phosphate + L-glutamate + 2 ADP + phosphate + 2 H(+) [RHEA:18633]
  L-glutamine + H2O = L-glutamate + NH4(+) [RHEA:15889]
Step 1 of 3: carbamoyl-phosphate synthase (glutamine-hydrolyzing) (EC 6.3.5.5); carbamoyl-phosphate synthase (ammonia) (EC 6.3.4.16). Genes: carB (HPO96_34650, A0A7Y4L8P2)
  hydrogencarbonate + L-glutamine + 2 ATP + H2O = carbamoyl phosphate + L-glutamate + 2 ADP + phosphate + 2 H(+) [RHEA:18633]
  hydrogencarbonate + NH4(+) + 2 ATP = carbamoyl phosphate + 2 ADP + phosphate + 2 H(+) [RHEA:18029]
Step 2 of 3: aspartate carbamoyltransferase (EC 2.1.3.2). Genes: pyrB (HPO96_34630, A0A7Y4L6S2)
  carbamoyl phosphate + L-aspartate = N-carbamoyl-L-aspartate + phosphate + H(+) [RHEA:20013]
Step 3 of 3: dihydroorotase (EC 3.5.2.3). Genes: pyrC (HPO96_34635, A0A7Y4L6Q6)
  (S)-dihydroorotate + H2O = N-carbamoyl-L-aspartate + H(+) [RHEA:24296]

Sub-pathway: orotate from (S)-dihydroorotate (quinone route)
Step 1 of 1: dihydroorotate dehydrogenase (quinone) (EC 1.3.5.2). Genes: pyrD (HPO96_34655, A0A7Y4L8N5)
  (S)-dihydroorotate + a quinone = orotate + a quinol [RHEA:30187]

Sub-pathway: UMP from orotate
Step 1 of 2: orotate phosphoribosyltransferase (EC 2.4.2.10). Genes: pyrE (HPO96_14570, A0A7Y4KZD2), pyrE (HPO96_33920, A0A7Y4P3N6)
  orotidine 5'-phosphate + diphosphate = orotate + 5-phospho-alpha-D-ribose 1-diphosphate [RHEA:10380]
Step 2 of 2: orotidine-5'-phosphate decarboxylase (EC 4.1.1.23). Genes: pyrF (HPO96_34660, A0A7Y4L6U6)
  orotidine 5'-phosphate + H(+) = UMP + CO2 [RHEA:11596]
